Organism: Massilia violaceinigra. Proteins placed by automatic annotation (unreviewed entries).

Sub-pathway: N-formimidoyl-L-glutamate from L-histidine
Step 1 of 3: histidine ammonia-lyase (EC 4.3.1.3). Genes: hutH (CR152_11740, A0A2D2DJF3)
  L-histidine = trans-urocanate + NH4(+) [RHEA:21232]
Step 2 of 3: urocanate hydratase (EC 4.2.1.49). Genes: hutU (CR152_11735, A0A2D2DJH5)
  4-imidazolone-5-propanoate = trans-urocanate + H2O [RHEA:13101]
Step 3 of 3: imidazolonepropionase (EC 3.5.2.7). Genes: hutI (CR152_11760, A0A2D2DJH3)
  4-imidazolone-5-propanoate + H2O = N-formimidoyl-L-glutamate [RHEA:23660]

Pathway: L-histidine degradation into L-glutamate (amino-acid degradation) in Massilia violaceinigra.
